Organism: Arabidopsis lyrata subsp. lyrata. Proteins placed by automatic annotation (unreviewed entries).

Sub-pathway: GMP from XMP (L-Gln route)
Step 1 of 1: GMP synthase (glutamine-hydrolyzing) (EC 6.3.5.2). Genes: ARALYDRAFT_893078 (D7KTF3)
  XMP + L-glutamine + ATP + H2O = GMP + L-glutamate + AMP + diphosphate + 2 H(+) [RHEA:11680]

Pathway: GMP biosynthesis (purine metabolism) in Arabidopsis lyrata subsp. lyrata.
